Malonyl-CoA biosynthesis in Mangrovimicrobium sediminis

Class: Lipid metabolism. Proteins placed by automatic annotation (unreviewed entries).

Sub-pathway: malonyl-CoA from acetyl-CoA
Step 1 of 1: biotin carboxylase (EC 6.3.4.14). Genes: accC (E4634_13050, A0A4Z0LZ50)
  N(6)-biotinyl-L-lysyl-[protein] + hydrogencarbonate + ATP = N(6)-carboxybiotinyl-L-lysyl-[protein] + ADP + phosphate + H(+) [RHEA:13501]
Step 1 of 1: acetyl-CoA carboxytransferase (EC 2.1.3.15). Genes: accD (E4634_19180, A0A4Z0LWF3), accA (E4634_00495, A0A4Z0M8N4)
  N(6)-carboxybiotinyl-L-lysyl-[protein] + acetyl-CoA = N(6)-biotinyl-L-lysyl-[protein] + malonyl-CoA [RHEA:54728]
